# Phenylalanine metabolism - Chloracidobacterium thermophilum
KEGG pathway ctm00360
Organism: Chloracidobacterium thermophilum (Prokaryotes > Bacteria > Acidobacteriota > Chloracidobacterium)
Genes are placed on KEGG's reference pathway by orthology. The organism may not use every step.
Class: Metabolism > Amino acid metabolism

## Reactions
2-(1,2-Epoxy-1,2-dihydrophenyl)acetyl-CoA <=> 2-Oxepin-2(3H)-ylideneacetyl-CoA (R09837, EC 5.3.3.18). Catalysed by 2-(1,2-epoxy-1,2-dihydrophenyl)acetyl-CoA isomerase: Cabther_B0102.
3-Oxo-5,6-dehydrosuberyl-CoA => 5-Carboxy-2-pentenoyl-CoA. 3-Oxo-5,6-dehydrosuberyl-CoA + CoA <=> 5-Carboxy-2-pentenoyl-CoA + Acetyl-CoA (R09839, EC 2.3.1.223). Catalysed by 2-(1,2-epoxy-1,2-dihydrophenyl)acetyl-CoA isomerase: Cabther_B0102.
(3S)-3-Hydroxyadipyl-CoA => 3-Oxoadipyl-CoA. (3S)-3-Hydroxyadipyl-CoA + NAD+ <=> 3-Oxoadipyl-CoA + NADH + H+ (R06941, EC 1.1.1.157). Catalysed by 3-hydroxybutyryl-CoA dehydrogenase: Cabther_A0286, Cabther_B0060.
Phenylpyruvate <=> L-Phenylalanine. L-Phenylalanine + 2-Oxoglutarate <=> Phenylpyruvate + L-Glutamate (R00694, EC 2.6.1.1, 2.6.1.9). Catalysed by aspartate aminotransferase: Cabther_A2136, Cabther_A2164; histidinol-phosphate aminotransferase: Cabther_A0631.
Phenylpyruvate => 2-Hydroxyphenylacetate. Phenylpyruvate + Oxygen <=> 2-Hydroxyphenylacetate + CO2 (R01372, EC 1.13.11.27). Catalysed by 4-hydroxyphenylpyruvate dioxygenase: Cabther_A2050.
Phenylacetaldehyde <=> Phenylacetic acid. Phenylacetaldehyde + NAD+ + H2O <=> Phenylacetic acid + NADH + H+ (R02536, EC 1.2.1.39). Catalysed by phenylacetaldehyde dehydrogenase: Cabther_B0098.
L-Phenylalanine => L-Tyrosine. Tetrahydrobiopterin + L-Phenylalanine + Oxygen <=> Dihydrobiopterin + L-Tyrosine + H2O (R01795, EC 1.14.16.1). Catalysed by phenylalanine-4-hydroxylase: Cabther_A0770.
